L-serine biosynthesis in Mycobacterium terramassiliense

Class: Amino-acid biosynthesis. Proteins placed by automatic annotation (unreviewed entries).

Sub-pathway: L-serine from 3-phospho-D-glycerate
Step 1 of 3: phosphoglycerate dehydrogenase (EC 1.1.1.95); 2-oxoglutarate reductase (EC 1.1.1.399). Genes: MTAB308_862 (A0A2U3N781)
  (2R)-3-phosphoglycerate + NAD(+) = 3-phosphooxypyruvate + NADH + H(+) [RHEA:12641]
  (R)-2-hydroxyglutarate + NAD(+) = 2-oxoglutarate + NADH + H(+) [RHEA:49612]
Step 2 of 3: phosphoserine transaminase (EC 2.6.1.52). Genes: serC (MTAB308_4360, A0A2U3NH43)
  O-phospho-L-serine + 2-oxoglutarate = 3-phosphooxypyruvate + L-glutamate [RHEA:14329]
  4-(phosphooxy)-L-threonine + 2-oxoglutarate = (R)-3-hydroxy-2-oxo-4-phosphooxybutanoate + L-glutamate [RHEA:16573]
Step 3 of 3: phosphoserine phosphatase (EC 3.1.3.3). Genes: MTAB308_1625 (A0A2U3N9H5)
  O-phospho-D-serine + H2O = D-serine + phosphate [RHEA:24873]
  O-phospho-L-serine + H2O = L-serine + phosphate [RHEA:21208]
